MapMan bin: RNA biosynthesis > transcriptional regulation > transcription factor (AS2/LOB)
Species: Populus trichocarpa
Database: MapMan bin assignment (PLAZA 5.0)
Identifier: 15.5.24
Parent bin: RNA biosynthesis > transcriptional regulation

Genes assigned to this bin (55):
- LOC112326949 (LOB domain-containing protein 20)
- LOC18094816 (LOB domain-containing protein 22)
- LOC18099093 (LOB domain-containing protein 4)
- LOC18099497 (LOB domain-containing protein 41)
- LOC18101126 (LOB domain-containing protein 38)
- LOC18104206 (LOB domain-containing protein 15)
- LOC18104561 (LOB domain-containing protein 2)
- LOC18108494 (LOB domain-containing protein 2)
- LOC18108657 (LOB domain-containing protein 15)
- LOC7453789 (protein LATERAL ORGAN BOUNDARIES)
- LOC7456008 (LOB domain-containing protein 1)
- LOC7458045 (protein LATERAL ORGAN BOUNDARIES)
- LOC7460659 (protein ASYMMETRIC LEAVES 2)
- LOC7461721 (LOB domain-containing protein 19)
- LOC7461722 (LOB domain-containing protein 30)
- LOC7462094 (LOB domain-containing protein 12)
- LOC7462525 (LOB domain-containing protein 27)
- LOC7462849 (LOB domain-containing protein 39)
- LOC7463754 (protein LATERAL ORGAN BOUNDARIES)
- LOC7464582 (protein ASYMMETRIC LEAVES 2)
- LOC7464623 (LOB domain-containing protein 12)
- LOC7464866 (LOB domain-containing protein 18)
- LOC7465172 (LOB domain-containing protein 15)
- LOC7469479 (LOB domain-containing protein 24)
- LOC7469628 (LOB domain-containing protein 39)
- LOC7469762 (LOB domain-containing protein 1)
- LOC7470696 (LOB domain-containing protein 12)
- LOC7472442 (LOB domain-containing protein 21)
- LOC7474419 (LOB domain-containing protein 21)
- LOC7476419 (LOB domain-containing protein 37)
- LOC7476899 (LOB domain-containing protein 16)
- LOC7477423 (LOB domain-containing protein 41)
- LOC7477807 (LOB domain-containing protein 4)
- LOC7478651 (LOB domain-containing protein 38)
- LOC7478786 (LOB domain-containing protein 12)
- LOC7479981 (LOB domain-containing protein 29)
- LOC7479982 (LOB domain-containing protein 16)
- LOC7480498 (LOB domain-containing protein 36)
- LOC7482374 (LOB domain-containing protein 20)
- LOC7483132 (LOB domain-containing protein 36)
- LOC7483450 (LOB domain-containing protein 27)
- LOC7483954 (LOB domain-containing protein 42)
- LOC7487871 (LOB domain-containing protein 25)
- LOC7488873 (LOB domain-containing protein 39)
- LOC7488902 (LOB domain-containing protein 19)
- LOC7489628 (LOB domain-containing protein 1)
- LOC7490379 (LOB domain-containing protein 29)
- LOC7492962 (LOB domain-containing protein 4)
- LOC7493526 (LOB domain-containing protein 40)
- LOC7496801 (LOB domain-containing protein 12)
- LOC7497534 (LOB domain-containing protein 4)
- Potri.010G125000
- Potri.012G133800
- Potri.015G135900
- Potri.T125408
